L-proline biosynthesis in Lacticaseibacillus saniviri JCM 17471 = DSM 24301

Class: Amino-acid biosynthesis. Proteins placed by automatic annotation (unreviewed entries).

Sub-pathway: L-proline from L-glutamate 5-semialdehyde
Step 1 of 1: pyrroline-5-carboxylate reductase (EC 1.5.1.2). Genes: proC (IV56_GL001996, A0A0R2MW08)
  L-proline + NAD(+) = (S)-1-pyrroline-5-carboxylate + NADH + 2 H(+) [RHEA:14105]
  L-proline + NADP(+) = (S)-1-pyrroline-5-carboxylate + NADPH + 2 H(+) [RHEA:14109]
